Histidine metabolism - Brevibacillus agri
KEGG pathway bagr00340
Organism: Brevibacillus agri (Prokaryotes > Bacteria > Bacilli > Brevibacillus)
Genes are placed on KEGG's reference pathway by orthology. The organism may not use every step.
Class: Metabolism > Amino acid metabolism

[Histidine biosynthesis, PRPP => histidine (module M00026, complete in this genome)]
1. 5-Phospho-alpha-D-ribose 1-diphosphate <=> 1-(5-Phospho-D-ribosyl)-ATP. 1-(5-Phospho-D-ribosyl)-ATP + Diphosphate <=> ATP + 5-Phospho-alpha-D-ribose 1-diphosphate (R01071, EC 2.4.2.17). Catalysed by ATP phosphoribosyltransferase: BA6348_05680; ATP phosphoribosyltransferase regulatory subunit: BA6348_05675.
2. 1-(5-Phospho-D-ribosyl)-ATP => Phosphoribosyl-AMP. 1-(5-Phospho-D-ribosyl)-ATP + H2O <=> Phosphoribosyl-AMP + Diphosphate (R04035, EC 3.6.1.31). Catalysed by phosphoribosyl-AMP cyclohydrolase / phosphoribosyl-ATP pyrophosphohydrolase: BA6348_05710.
3. Phosphoribosyl-AMP => 5-(5-Phospho-D-ribosylaminoformimino)-1-(5-phosphoribosyl)-imidazole-4-carboxamide. Phosphoribosyl-AMP + H2O <=> 5-(5-Phospho-D-ribosylaminoformimino)-1-(5-phosphoribosyl)-imidazole-4-carboxamide (R04037, EC 3.5.4.19). Catalysed by phosphoribosyl-AMP cyclohydrolase / phosphoribosyl-ATP pyrophosphohydrolase: BA6348_05710.
4. 5-(5-Phospho-D-ribosylaminoformimino)-1-(5-phosphoribosyl)-imidazole-4-carboxamide <=> N-(5'-Phospho-D-1'-ribulosylformimino)-5-amino-1-(5''-phospho-D-ribosyl)-4-imidazolecarboxamide (R04640, EC 5.3.1.16). Catalysed by phosphoribosylformimino-5-aminoimidazole carboxamide ribotide isomerase: hisA (BA6348_05700).
5. N-(5'-Phospho-D-1'-ribulosylformimino)-5-amino-1-(5''-phospho-D-ribosyl)-4-imidazolecarboxamide => D-erythro-1-(Imidazol-4-yl)glycerol 3-phosphate. N-(5'-Phospho-D-1'-ribulosylformimino)-5-amino-1-(5''-phospho-D-ribosyl)-4-imidazolecarboxamide + L-Glutamine <=> D-erythro-1-(Imidazol-4-yl)glycerol 3-phosphate + 1-(5'-Phosphoribosyl)-5-amino-4-imidazolecarboxamide + L-Glutamate (R04558, EC 4.3.2.10). Catalysed by imidazole glycerol-phosphate synthase subunit HisF: BA6348_05705; imidazole glycerol-phosphate synthase subunit HisH: hisH (BA6348_05695).
6. D-erythro-1-(Imidazol-4-yl)glycerol 3-phosphate => 3-(Imidazol-4-yl)-2-oxopropyl phosphate. D-erythro-1-(Imidazol-4-yl)glycerol 3-phosphate <=> 3-(Imidazol-4-yl)-2-oxopropyl phosphate + H2O (R03457, EC 4.2.1.19). Catalysed by imidazoleglycerol-phosphate dehydratase: BA6348_05690.
7. 3-(Imidazol-4-yl)-2-oxopropyl phosphate <=> L-Histidinol phosphate. L-Histidinol phosphate + 2-Oxoglutarate <=> 3-(Imidazol-4-yl)-2-oxopropyl phosphate + L-Glutamate (R03243, EC 2.6.1.9). Catalysed by histidinol-phosphate aminotransferase: BA6348_16700.
8. L-Histidinol phosphate => L-Histidinol. L-Histidinol phosphate + H2O <=> L-Histidinol + Orthophosphate (R03013, EC 3.1.3.15). Catalysed by histidinol-phosphatase (PHP family): BA6348_02690, BA6348_09190.
9. L-Histidinol => L-Histidinal. L-Histidinol + NAD+ <=> L-Histidinal + NADH + H+ (R03012, EC 1.1.1.23). Catalysed by histidinol dehydrogenase: hisD (BA6348_05685).
10. L-Histidinal => L-Histidine. L-Histidinal + H2O + NAD+ <=> L-Histidine + NADH + H+ (R01163, EC 1.1.1.23). Catalysed by histidinol dehydrogenase: hisD.

[Histidine degradation, histidine => N-formiminoglutamate => glutamate (module M00045, complete in this genome)]
1. L-Histidine => Urocanate. L-Histidine <=> Urocanate + Ammonia (R01168, EC 4.3.1.3). Catalysed by histidine ammonia-lyase: hutH (BA6348_18400).
2. Urocanate => 4-Imidazolone-5-propanoate. 4-Imidazolone-5-propanoate <=> Urocanate + H2O (R02914, EC 4.2.1.49). Catalysed by urocanate hydratase: hutU (BA6348_09810).
3. 4-Imidazolone-5-propanoate => N-Formimino-L-glutamate. 4-Imidazolone-5-propanoate + H2O <=> N-Formimino-L-glutamate (R02288, EC 3.5.2.7). Catalysed by imidazolonepropionase: BA6348_09815.
4. N-Formimino-L-glutamate => N-Formyl-L-glutamate. Reaction R02286. No gene is listed for this step.
5. N-Formyl-L-glutamate => L-Glutamate. Reaction R00525. No gene is listed for this step.
Alternative to steps 4-5: N-Formimino-L-glutamate => L-Glutamate. N-Formimino-L-glutamate + H2O <=> L-Glutamate + Formamide (R02285, EC 3.5.3.8). Catalysed by formiminoglutamase: BA6348_09820.

[Further reactions]
Imidazole-4-acetaldehyde => Imidazole-4-acetate. Imidazole-4-acetaldehyde + NAD+ + H2O <=> Imidazole-4-acetate + NADH + H+ (R04065, EC 1.2.1.3). Catalysed by aldehyde dehydrogenase (NAD+): BA6348_15460.

[Compounds on the reference map, across all species]
L-Glutamate; 2-Oxoglutarate; L-Aspartate; L-Cysteine; 5-Phospho-alpha-D-ribose 1-diphosphate; L-Histidine; Carnosine; Histamine; N-Formimino-L-glutamate; gamma-L-Glutamyl-L-cysteine; Urocanate; L-Histidinol; N-Formyl-L-aspartate; N-Formyl-L-glutamate; L-Histidinol phosphate; N(pi)-Methyl-L-histidine; beta-Alanyl-N(pi)-methyl-L-histidine; 3-(Imidazol-4-yl)-2-oxopropyl phosphate; L-Histidinal; 1-(5-Phospho-D-ribosyl)-ATP; Phosphoribosyl-AMP; Imidazole-4-acetate; Imidazol-5-yl-pyruvate; N-Formimino-L-aspartate; 4-Imidazolone-5-propanoate; 1-(5-Phosphoribosyl)imidazole-4-acetate; D-erythro-1-(Imidazol-4-yl)glycerol 3-phosphate; 1-(5'-Phosphoribosyl)-5-amino-4-imidazolecarboxamide; 5-(5-Phospho-D-ribosylaminoformimino)-1-(5-phosphoribosyl)-imidazole-4-carboxamide; N-(5'-Phospho-D-1'-ribulosylformimino)-5-amino-1-(5''-phospho-D-ribosyl)-4-imidazolecarboxamide; N-Methylhistamine; Imidazole-4-acetaldehyde; (1-Ribosylimidazole)-4-acetate; 4-Imidazolone-5-acetate; 4-(beta-Acetylaminoethyl)imidazole; Hydantoin-5-propionate; Imidazole lactate; Ergothioneine; Thiourocanic acid; 4-Oxoglutaramate; Hercynine; Methylimidazole acetaldehyde; Methylimidazoleacetic acid; N-Carbamyl-L-glutamate; Isoglutamine; Formylisoglutamine; Dihydrourocanate; S-(Hercyn-2-yl)-L-cysteine S-oxide; gamma-L-Glutamyl-S-(hercyn-2-yl)-L-cysteine S-oxide

[Modules complete in this genome]
Histidine biosynthesis, PRPP => histidine (M00026)
Histidine degradation, histidine => N-formiminoglutamate => glutamate (M00045)

[Related pathways]
Pentose phosphate pathway; Purine metabolism; Alanine, aspartate and glutamate metabolism
